A pathway in Bos taurus.

How the pathway is wired (the order is not curated; it follows the arrows of the diagram):
1. Low glucose, hypoxia, ischemia, heat shock -> / (ATP:AMP complex)
2. / (ATP:AMP complex) -> PRKAG3:PRKAA1:PRKAG2:PRKAG1:PRKAB2:PRKAB1:PRKAA2 complex
3. PRKAG3:PRKAA1:PRKAG2:PRKAG1:PRKAB2:PRKAB1:PRKAA2 complex -> (TSC2, TSC1) (PMID 14651849, 15661536)
4. PRKAG3:PRKAA1:PRKAG2:PRKAG1:PRKAB2:PRKAB1:PRKAA2 complex -> SLC2A4RG + MEF2B (PMID 16105857, 19596898)
5. PRKAG3:PRKAA1:PRKAG2:PRKAG1:PRKAB2:PRKAB1:PRKAA2 complex -| RPTOR (PMID 19245654)
6. PRKAG3:PRKAA1:PRKAG2:PRKAG1:PRKAB2:PRKAB1:PRKAA2 complex -| PIK3C3 (PMID 18328803)
7. PRKAG3:PRKAA1:PRKAG2:PRKAG1:PRKAB2:PRKAB1:PRKAA2 complex -> EEF2K
8. PRKAG3:PRKAA1:PRKAG2:PRKAG1:PRKAB2:PRKAB1:PRKAA2 complex -| (GYS1, GYS2) (PMID 2567185, 12502487)
9. PRKAG3:PRKAA1:PRKAG2:PRKAG1:PRKAB2:PRKAB1:PRKAA2 complex -| ELAVL1
10. PRKAG3:PRKAA1:PRKAG2:PRKAG1:PRKAB2:PRKAB1:PRKAA2 complex -> TP53
11. PRKAG3:PRKAA1:PRKAG2:PRKAG1:PRKAB2:PRKAB1:PRKAA2 complex -> PFKFB3 (PMID 11069105, 12392881)
12. PRKAG3:PRKAA1:PRKAG2:PRKAG1:PRKAB2:PRKAB1:PRKAA2 complex -| CRTC2 (PMID 16479585, 19098422)
13. PRKAG3:PRKAA1:PRKAG2:PRKAG1:PRKAB2:PRKAB1:PRKAA2 complex -| HMGCR
14. PRKAG3:PRKAA1:PRKAG2:PRKAG1:PRKAB2:PRKAB1:PRKAA2 complex -| LIPE
15. PRKAG3:PRKAA1:PRKAG2:PRKAG1:PRKAB2:PRKAB1:PRKAA2 complex -| (ACACA, ACACB (UNG))
16. PRKAG3:PRKAA1:PRKAG2:PRKAG1:PRKAB2:PRKAB1:PRKAA2 complex -| SREBF1
17. PRKAG3:PRKAA1:PRKAG2:PRKAG1:PRKAB2:PRKAB1:PRKAA2 complex -| HNF4A (PMID 12740371)
18. (TSC2, TSC1) -| MTOR
19. PIK3C3 -> MTOR (dashed line)
20. PIK3C3 -> (RPS6KB1, RPS6KB2) (dashed line)
21. (RPS6KB1, RPS6KB2) -> [Protein synthesis]
22. EEF2K -| eEF2
23. (GYS1, GYS2) -> [Glycogen synthesis]
24. ELAVL1 -> (CCNA2, CCNA1)
25. ELAVL1 -> CDKN1A
26. ELAVL1 -> CCNB1 (LOC132345077)
27. PFKFB3 -> [Glycolysis]
28. CRTC2 -> PPARGC1B (PMID 16364253)
29. PPARGC1B -> [Gluconeogenesis]
30. HMGCR -> [Sterol / isoprenoid synthesis]
31. LIPE -> [Lipolysis]
32. (ACACA, ACACB (UNG)) -> Malonyl-CoA
33. Malonyl-CoA -| (CPT1B, CPT1A, CPT1C)
34. (CPT1B, CPT1A, CPT1C) -> [Fatty acid oxidation]
35. SREBF1 -> FASN
36. FASN -> [Hepatic fatty acid and VLDL synthesis]
37. HNF4A -> [Hepatic fatty acid and VLDL synthesis]
38. ADIPOQ -> PRKAG3:PRKAA1:PRKAG2:PRKAG1:PRKAB2:PRKAB1:PRKAA2 complex (with (ADIPOR2, ADIPOR1))
39. LEP -> Brain
40. LEP -> PRKAG3:PRKAA1:PRKAG2:PRKAG1:PRKAB2:PRKAB1:PRKAA2 complex (with LEPR)
41. Brain -> (ADRA1B, ADRA1A)
42. Glucose <-> SLC2A4 [vesicle] (with SLC2A4; promoted by PRKAG3:PRKAA1:PRKAG2:PRKAG1:PRKAB2:PRKAB1:PRKAA2 complex; dashed line)
43. Insulin -> PIK3R3:PIK3R1:PIK3CB:PIK3CA:PIK3CG:PIK3CD:PIK3R2 complex (with INSR)
44. PIK3R3:PIK3R1:PIK3CB:PIK3CA:PIK3CG:PIK3CD:PIK3R2 complex -> AKT1
45. Metformin -> / (ATP:AMP complex)
46. PLCB1 -> Calcium
47. Calcium -> (CAMKK2, CAMKK1)
48. (CAMKK2, CAMKK1) -> PRKAG3:PRKAA1:PRKAG2:PRKAG1:PRKAB2:PRKAB1:PRKAA2 complex
49. STRADA:STRADB:STK11:CAB39 complex -> PRKAG3:PRKAA1:PRKAG2:PRKAG1:PRKAB2:PRKAB1:PRKAA2 complex
50. cAMP -> (PRKACB, PRKACG)
51. (PRKACB, PRKACG) -> PRKAG3:PRKAA1:PRKAG2:PRKAG1:PRKAB2:PRKAB1:PRKAA2 complex
52. (AKT2, AKT1) -| PRKAG3:PRKAA1:PRKAG2:PRKAG1:PRKAB2:PRKAB1:PRKAA2 complex (PMID 16027121)
53. (AKT2, AKT1) -> MTOR:RPTOR complex
54. MTOR:RPTOR complex -> (RPS6KB1, RPS6KB2)
55. MTOR:RPTOR complex -| EIF4EBP1 (PMID 9472019)
56. EIF4EBP1 -| [Protein synthesis]
57. (MEF2B, SLC2A4RG) drives transcription or translation of SLC2A4

Members (66): TP53, HMGCR, ADRA1B, ELAVL1, CCNA2, CCNA1, CDKN1A, LOC132345077, ADRA1A, AKT2, PIK3R3, CAMKK2, ADIPOR2, RPS6KB1, EIF4EBP1, PRKAG3, GYS1, TSC2, PRKAA1, AKT1, ACACA, LEP, SREBF1, INSR, PIK3C3, PRKAG2, MTOR, PRKAG1, PIK3R1, STRADA, PRKAB2, TSC1, PIK3CB, PIK3CA, STRADB, ADIPOR1, PPARGC1B, LIPE, PRKAB1, PLCB1, MEF2B, EEF2K, CPT1B, SLC2A4, FASN, RPS6KB2, CPT1A, CRTC2, HNF4A, LEPR, PFKFB3, PIK3CG, SLC2A4RG, GYS2, CAMKK1, STK11, EEF2, CAB39, CPT1C, PRKACB, PIK3CD, PRKAA2, RPTOR, PIK3R2, ADIPOQ, UNG

Compounds: Metformin, Glucose, cAMP, ATP, Calcium, AMP, Malonyl-CoA

This is the pathway: AMP-activated protein kinase signaling
Organism: Bos taurus. WikiPathways WP1403.
This pathway was inferred from Homo sapiens pathway WP1403.gpml (WP1403_r140847) with a 95.0% conversion rate.
Classified as: signaling pathway; ATP biosynthetic pathway; adenosine monophosphate-activated protein kinase (AMPK) signaling pathway

AMPK signaling pathway, a fuel sensor and regulator, promotes ATP-producing and inhibits ATP-consuming pathways in various tissues. AMPK is a heterotrimer composed of alpha-catalytic and beta and gamma-regulatory subunits. Humans and rodents have two alpha and beta and three gamma isoforms; some genes are subject to alternative splicing increasing the range of possible heterotrimer combinations. Cellular stresses that inhibit ATP production or increase its consumption change the AMP:ATP ratio and activate the pathway. AMPK activation by AMP is not completely understood; the current model states that binding of AMP to the gamma subunit leads to conformational changes that allosterically activate AMPK and render phosphorylated-Thr172 unavailable for inhibitory dephosphorylation. ATP antagonizes the effect of AMP; both AMP and ATP bind in a mutually exclusive manner to the Bateman (CBS) domains of the gamma subunit. The upstream kinase, known as Lkb1, is a complex of one catalytic and two regulatory subunits; Lkb1 is believed to be 'constitutively active'. In certain cell types, Thr172 can be phosphorylated by calmodulin-dependent protein kinase kinases (CAmKK), in turn activated by calcium. A well known role of AMPK is in the regulation of lipid metabolism; it stimulates fatty acids oxidation and inhibits their synthesis. Phosphorylation by AMPK inhibits acetyl-CoA carboxylase (ACC) and results in reduced levels of malonyl-CoA product. Malonyl CoA is a substrate in the de novo synthesis of fatty acids and fatty acids elongation. Importantly, it is also an inhibitor of the carnitine palmitoyl transferase I, required for the transfer of primed cytosolic fatty acids into the mitochondrion where they can undergo degradative beta-oxidation. AMPK inhibits mTOR signaling pathway by activating Tsc2 and downstream of Tsc2 by inhibiting Raptor component of mTOR complex 1 [note that this effect is opposite to Tsc2 phosphorylation and inactivation by PI3K-Akt signaling downstream of insulin]. AMPK is also involved in promoting glucose uptake and utilization and integrates adipokynes and hormonal signals in both the hypothalamus and the periphery with potential impact on energy expenditure and uptake by molecular mechanisms that remain to be established. Due to its roles in fuel regulation, the AMPK pathway is regarded as a potential therapeutic target for diabetes type II, obesity and metabolic syndrome. As a note, drugs used in the treatment of insulin resistance and diabetes can activate AMPK.

AMP-activated protein kinase (AMPK) plays a key role as a master regulator of cellular energy homeostasis. The kinase is activated in response to stresses that deplete cellular ATP supplies such as low glucose, hypoxia, ischemia and heat shock. It exists as a heterotrimeric complex composed of a catalytic α subunit and regulatory β and γ subunits. Binding of AMP to the γ subunit allosterically activates the complex, making it a more attractive substrate for its major upstream AMPK kinase, LKB1. Several studies indicate that signaling through adiponectin, leptin and CAMKKβ may also be important in activating AMPK.

As a cellular energy sensor responding to low ATP levels, AMPK activation positively regulates signaling pathways that replenish cellular ATP supplies. For example, activation of AMPK enhances both the transcription and translocation of GLUT4, resulting in an increase in insulin-stimulated glucose uptake. In addition, it also stimulates catabolic processes such as fatty acid oxidation and glycolysis via inhibition of ACC and activation of PFK2. AMPK negatively regulates several proteins central to ATP consuming processes such as TORC2, glycogen synthase, SREBP-1 and TSC2, resulting in the downregulation or inhibition of gluconeogenesis, glycogen, lipid and protein synthesis. Due to its role as a central regulator of both lipid and glucose metabolism, AMPK is considered to be a key therapeutic target for the treatment of obesity, type II diabetes mellitus, and cancer.

Proteins on this pathway have targeted assays available via the CPTAC Assay Portal.

Linked pathways: Glycogen synthesis; Hepatic fatty acid and VLDL synthesis; Sterol / isoprenoid synthesis; Glycolysis; Lipolysis; Protein synthesis; Gluconeogenesis; Fatty acid oxidation
Diagram labels: PI3 kinase; GLUT4 vesicle; AMP kinase
References:
- Findlay GM et al. (2005) TSC1-2 tumour suppressor and regulation of mTOR signalling: linking cell growth and proliferation? Curr Opin Genet Dev. PMID 15661536
- Holmes BF et al. (2005) Regulation of muscle GLUT4 enhancer factor and myocyte enhancer factor 2 by AMP-activated protein kinase. Am J Physiol Endocrinol Metab. PMID 16105857
- Fu A et al. (2008) Using kinomics to delineate signaling pathways: control of CRTC2/TORC2 by the AMPK family. Cell Cycle. PMID 19098422
- Lee WJ et al. (2006) AMPK activation increases fatty acid oxidation in skeletal muscle by activating PPARalpha and PGC-1. Biochem Biophys Res Commun. PMID 16364253
- Gingras AC et al. (1998) 4E-BP1, a repressor of mRNA translation, is phosphorylated and inactivated by the Akt(PKB) signaling pathway. Genes Dev. PMID 9472019
- Halse R et al. (2003) Regulation of glycogen synthase by glucose and glycogen: a possible role for AMP-activated protein kinase. Diabetes. PMID 12502487
- Hahn-Windgassen A et al. (2005) Akt activates the mammalian target of rapamycin by regulating cellular ATP level and AMPK activity. J Biol Chem. PMID 16027121
- Inoki K et al. (2003) TSC2 mediates cellular energy response to control cell growth and survival. Cell. PMID 14651849
- Hong YH et al. (2003) AMP-activated protein kinase regulates HNF4alpha transcriptional activity by inhibiting dimer formation and decreasing protein stability. J Biol Chem. PMID 12740371
- Cheng A et al. (2006) More TORC for the gluconeogenic engine. Bioessays. PMID 16479585
- Carling D et al. (1989) The substrate and sequence specificity of the AMP-activated protein kinase. Phosphorylation of glycogen synthase and phosphorylase kinase. Biochim Biophys Acta. PMID 2567185
- Murgia M et al. (2009) Multiple signalling pathways redundantly control glucose transporter GLUT4 gene transcription in skeletal muscle. J Physiol. PMID 19596898
- Viana R et al. (2008) Role of AMP-activated protein kinase in autophagy and proteasome function. Biochem Biophys Res Commun. PMID 18328803
- Shaw RJ (2009) LKB1 and AMP-activated protein kinase control of mTOR signalling and growth. Acta Physiol (Oxf). PMID 19245654
- Hue L et al. (2002) Insulin and ischemia stimulate glycolysis by acting on the same targets through different and opposing signaling pathways. J Mol Cell Cardiol. PMID 12392881
- Marsin AS et al. (2000) Phosphorylation and activation of heart PFK-2 by AMPK has a role in the stimulation of glycolysis during ischaemia. Curr Biol. PMID 11069105